Organism: Celeribacter persicus. Proteins placed by automatic annotation (unreviewed entries).

Sub-pathway: 7,8-dihydrofolate from 2-amino-4-hydroxy-6-hydroxymethyl-7,8-dihydropteridine diphosphate and 4-aminobenzoate
Step 2 of 2: tetrahydrofolate synthase (EC 6.3.2.17); dihydrofolate synthase (EC 6.3.2.12). Genes: C8N42_103147 (A0A2T5HTJ0)
  (6S)-5,6,7,8-tetrahydrofolyl-(gamma-L-Glu)(n) + L-glutamate + ATP = (6S)-5,6,7,8-tetrahydrofolyl-(gamma-L-Glu)(n+1) + ADP + phosphate + H(+) [RHEA:10580]
  7,8-dihydropteroate + L-glutamate + ATP = 7,8-dihydrofolate + ADP + phosphate + H(+) [RHEA:23584]
  10-formyltetrahydrofolyl-(gamma-L-Glu)(n) + L-glutamate + ATP = 10-formyltetrahydrofolyl-(gamma-L-Glu)(n+1) + ADP + phosphate + H(+) [RHEA:51904]
  (6R)-5,10-methylenetetrahydrofolyl-(gamma-L-Glu)(n) + L-glutamate + ATP = (6R)-5,10-methylenetetrahydrofolyl-(gamma-L-Glu)(n+1) + ADP + phosphate + H(+) [RHEA:51912]

Sub-pathway: 5,6,7,8-tetrahydrofolate from 7,8-dihydrofolate
Step 1 of 1: dihydrofolate reductase (EC 1.5.1.3). Genes: C8N42_106192 (A0A2T5HMA7)
  (6S)-5,6,7,8-tetrahydrofolate + NADP(+) = 7,8-dihydrofolate + NADPH + H(+) [RHEA:15009]

Not placed at a step:
Other members. Genes: C8N42_10360 (A0A2T5HT55)

Pathway: tetrahydrofolate biosynthesis (cofactor biosynthesis) in Celeribacter persicus.
